Organism: Eucalyptus grandis
Source: MapMan bin assignment (PLAZA 5.0)

Genes assigned to this bin (2):
- LOC104419545 (2-oxoglutarate-dependent dioxygenase DAO)
- LOC104422877 (2-oxoglutarate-dependent dioxygenase DAO)

MapMan bin: Phytohormone action > auxin > conjugation and degradation > indole-3-acetic acid dioxygenase
Identifier: 11.2.3.4
Parent bin: Phytohormone action > auxin > conjugation and degradation
